1-deoxy-D-xylulose 5-phosphate biosynthesis in Pseudoduganella violacea

Class: Metabolic intermediate biosynthesis. Proteins placed by automatic annotation (unreviewed entries).

Sub-pathway: 1-deoxy-D-xylulose 5-phosphate from D-glyceraldehyde 3-phosphate and pyruvate
Step 1 of 1: 1-deoxy-D-xylulose-5-phosphate synthase (EC 2.2.1.7). Genes: dxs (FHS03_002202, A0A7W5FU10)
  D-glyceraldehyde 3-phosphate + pyruvate + H(+) = 1-deoxy-D-xylulose 5-phosphate + CO2 [RHEA:12605]
